AMP biosynthesis via de novo pathway in Erwinia typographi

Class: Purine metabolism. Proteins placed by automatic annotation (unreviewed entries).

Sub-pathway: AMP from IMP
Step 1 of 2: adenylosuccinate synthase (EC 6.3.4.4). Genes: purA (NG99_09515, A0A0A3Z697)
  IMP + L-aspartate + GTP = N(6)-(1,2-dicarboxyethyl)-AMP + GDP + phosphate + 2 H(+) [RHEA:15753]
Step 2 of 2: adenylosuccinate lyase (EC 4.3.2.2). Genes: NG99_00905 (A0A0A3ZDS2)
  N(6)-(1,2-dicarboxyethyl)-AMP = fumarate + AMP [RHEA:16853]
  (2S)-2-[5-amino-1-(5-phospho-beta-D-ribosyl)imidazole-4-carboxamido]succinate = 5-amino-1-(5-phospho-beta-D-ribosyl)imidazole-4-carboxamide + fumarate [RHEA:23920]
